One subsystem of 2026100.4 (emmamglass/bacterialvaginosis_interactions), a genome-scale metabolic model of Gardnerella kenyensis: 3 reactions and 1 gene.
The model file names no subsystems; reactions are grouped by the subsystem or pathway that their identifiers have in BiGG, VMH, KEGG or MetaCyc, so a group may be only a fragment of its pathway.
Identifiers like gvg:HMPREF0421_20841 are KEGG genes, often of other species, which seem to stand in for this genome's matching genes.

1. 2-phenyl-1,3-propanediol monocarbamate:NAD+ oxidoreductase, EC 1.1.1.1
   2-Phenyl-1,3-propanediol monocarbamate + NAD ⇌ 3-Carbamoyl-2-phenylpropionaldehyde + NADH + H+  (cytosol)
   Genes: gvg:HMPREF0421_20841

2. 4-hydroxy-5-phenyltetrahydro-1,3-oxazin-2-one:NAD+ oxidoreductase, EC 1.1.1.1
   4-Hydroxy-5-phenyltetrahydro-1,3-oxazin-2-one + NAD → 5-Phenyl-1,3-oxazinane-2,4-dione + NADH + H+  (cytosol)
   Genes: gvg:HMPREF0421_20841

3. alcophosphamide:NAD+ oxidoreductase, EC 1.1.1.1
   Aldophosphamide + NADH + H+ ⇌ Alcophosphamide + NAD  (cytosol)
   Genes: gvg:HMPREF0421_20841

Subsystem: Drug metabolism - cytochrome P450